Organism: Chryseolinea soli. Proteins placed by automatic annotation (unreviewed entries).

Sub-pathway: pyridoxal 5'-phosphate from pyridoxine 5'-phosphate
Step 1 of 1: pyridoxal 5'-phosphate synthase (EC 1.4.3.5). Genes: pdxH (D4L85_25910, A0A385SSD2)
  pyridoxine 5'-phosphate + O2 = pyridoxal 5'-phosphate + H2O2 [RHEA:15149]
  pyridoxamine 5'-phosphate + O2 + H2O = pyridoxal 5'-phosphate + H2O2 + NH4(+) [RHEA:15817]

Pathway: pyridoxal 5'-phosphate salvage (cofactor metabolism) in Chryseolinea soli.
